Target: VAT1
Organism: Homo sapiens
Evidence: text mining, prediction, high-throughput screens or automatic expansion of pathway diagrams; not curated as such by hand
Identifier: Q99536
Protein name: NADPH-dependent quinone oxidoreductase VAT1

Text-mined or predicted regulation:
Transcription factors without a cited paper, each regulates transcription of VAT1: CEBPA, EGR1, ETS1, FOS, HNF4A, MITF, TFAP2C [PAZAR, DoRothEA confidence D]; MBD1, MXI1, NEUROD1, RFX1, SMAD1, ZHX2, ZNF740 [ReMap, DoRothEA confidence D]